# TNFSF13B
Organism: Gallus gallus

Receptors in cell-cell communication lists:
TNFRSF13B: listed by ConnectomeDB2025; inferred from the human pair; PMID 10801128, 10956646
TNFRSF13C: listed by ConnectomeDB2025; inferred from the human pair; PMID 11509692, 12721620